Isopentenyl diphosphate biosynthesis via mevalonate pathway in Methanobacterium paludis

Class: Isoprenoid biosynthesis. Proteins placed by automatic annotation (unreviewed entries).

Sub-pathway: isopentenyl diphosphate from (R)-mevalonate
Step 1 of 3: mevalonate kinase (EC 2.7.1.36). Genes: mvk (MSWAN_1427, F6D7A7)
  (R)-mevalonate + ATP = (R)-5-phosphomevalonate + ADP + H(+) [RHEA:17065]
